One subsystem of 164.5 (emmamglass/ProbioticsAndWomensHealth), a genome-scale metabolic model of Treponema pectinovorum: 11 reactions and 16 genes.
The model file names no subsystems; reactions are grouped by the subsystem or pathway that their identifiers have in BiGG, VMH, KEGG or MetaCyc, so a group may be only a fragment of its pathway.
Gene identifiers with a prefix, such as pth:PTH_0951, appear to be sequence matches in KEGG and can belong to other species.

reaction | equation | compartment | EC | gene rule | PMID
S-Adenosyl-L-Methionine:Cobalt-Precorrin-5B (C1)-Methyltransferase | S-Adenosyl-L-methionine + Cobalt-precorrin 5B <=> S-Adenosyl-homocysteine + Cobalt-precorrin 6 + H+ | cytosol | 2.1.1.195 | pth:PTH_0951 or fpra:CG447_11805 or fpa:FPR_29210 | -
S-Adenosyl-L-methionine:precorrin-3B C17-methyltransferase | Precorrin 3B + S-Adenosyl-L-methionine <=> Precorrin 4 + S-Adenosyl-homocysteine + 2 H+ | cytosol | 2.1.1.131 | fva:FV113G1_14560 | -
precorrin-3B C17-methyltransferase | Cobalt-precorrin 3 + S-Adenosyl-L-methionine <=> Cobalt-precorrin 4 + S-Adenosyl-homocysteine + H+ | cytosol | 2.1.1.131 | fva:FV113G1_14560 | -
Coproporphyrinogen-Iii:S-Adenosyl-L-Methionine Oxidoreductase(Decarboxylating) | CoproporphyrinogenIII + 2 S-Adenosyl-L-methionine <=> ProtoporphyrinogenIX + 2 5'-Deoxyadenosine + 2 CO2 + 2 L-Methionine | cytosol | 1.3.98.3, 1.3.99.22 | cow:Calow_1332 or ctae:BGI42_04245 | -
Magnesium-protoporphyrin IX chelatase | Mg + Protoporphyrin + H2O + ATP <=> Mg-protoporphyrin IX + ADP + Phosphate + 3 H+ | cytosol | 6.6.1.1 | mka:MK0192 or abri:DFR85_08545 | -
(S)-4-Amino-5-oxopentanoate 4,5-aminomutase | L-Glutamate1-semialdehyde <=> 5-Aminolevulinate | cytosol | 5.4.3.8 | prc:EW14_1495 | -
Ferroxidase, Iron Ii:Oxygen Oxidoreductase | 4 Fe2+ + O2 + 4 H+ <=> 4 fe3 + 2 H2O | cytosol | 1.16.3.1 | mmar:MODMU_1449 or mpd:MCP_2109 | -
Hydroxymethylbilane hydro-lyase(cyclizing) | Hydroxymethylbilane <=> UroporphyrinogenIII + H2O | cytosol | 4.2.1.75 | ial:IALB_0540 | -
CobT | Dimethylbenzimidazole + Nicotinate ribonucleotide <=> alpha-Ribazole 5'-phosphate + H+ + Niacin | cytosol | 2.4.2.21 | bpsa:BBU_1201 | -
L-threonine-O-3-phosphate carboxy-lyase | L-Threonine phosphate + H+ => (R)-1-Aminopropan-2-yl phosphate + CO2 | cytosol | 4.1.1.81 | cce:Ccel_1287 | -
Anaerobic Cobalt Chelatase | Co2+ + Sirohydrochlorin <=> Cobalt-precorrin 2 + 2 H+ | cytosol | 4.99.1.3 | euu:ADJ67_00105 or kal:KALB_1452 | -

Subsystem: Porphyrin and chlorophyll metabolism